Menaquinone biosynthesis in Myripristis murdjan

Class: Quinol/quinone metabolism. Proteins placed by automatic annotation (unreviewed entries).

Member: 4-hydroxybenzoate polyprenyltransferase (EC 2.5.1.39). Genes: ubiad1 (A0A668AJ42)
  menadiol + (2E,6E,10E)-geranylgeranyl diphosphate = menaquinol-4 + diphosphate [RHEA:74083]
  all-trans-decaprenyl diphosphate + 4-hydroxybenzoate = 4-hydroxy-3-(all-trans-decaprenyl)benzoate + diphosphate [RHEA:44564]
